A KEGG organism pathway
Organism: Tessaracoccus defluvii (Prokaryotes > Bacteria > Actinomycetota > Tessaracoccus)
Projected from a reference pathway through KEGG orthologs, so not all of it need apply to this organism.

Reactions:
myo-Inositol <=> 2,4,6/3,5-Pentahydroxycyclohexanone. myo-Inositol + NAD+ <=> 2,4,6/3,5-Pentahydroxycyclohexanone + NADH + H+ (R01183, EC 1.1.1.18). Catalysed by myo-inositol 2-dehydrogenase / D-chiro-inositol 1-dehydrogenase: iolG (H9L22_15110).
2,4,6/3,5-Pentahydroxycyclohexanone <=> 3D-3,5/4-Trihydroxycyclohexane-1,2-dione. 2,4,6/3,5-Pentahydroxycyclohexanone <=> 3D-3,5/4-Trihydroxycyclohexane-1,2-dione + H2O (R02782, EC 4.2.1.44). Catalysed by inosose dehydratase: H9L22_12650, H9L22_15080.
5-Deoxy-D-glucuronate <=> 2-Deoxy-5-keto-D-gluconic acid (R08503, EC 5.3.1.30). Catalysed by 5-deoxy-glucuronate isomerase: iolB (H9L22_15090).
2-Deoxy-5-keto-D-gluconic acid => 2-Deoxy-5-keto-D-gluconic acid 6-phosphate. 2-Deoxy-5-keto-D-gluconic acid + ATP <=> 2-Deoxy-5-keto-D-gluconic acid 6-phosphate + ADP (R05661, EC 2.7.1.92). Catalysed by 5-dehydro-2-deoxygluconokinase: iolC (H9L22_15095).
3-Oxopropanoate => Acetyl-CoA. 3-Oxopropanoate + CoA + NAD+ <=> Acetyl-CoA + CO2 + NADH + H+ (R00705, EC 1.2.1.18, 1.2.1.27). Catalysed by malonate-semialdehyde dehydrogenase (acetylating) / methylmalonate-semialdehyde dehydrogenase: H9L22_15075.
3-Oxopropanoate => Acetyl-CoA. 3-Oxopropanoate + CoA + NADP+ <=> Acetyl-CoA + CO2 + NADPH + H+ (R00706, EC 1.2.1.18). Catalysed by malonate-semialdehyde dehydrogenase (acetylating) / methylmalonate-semialdehyde dehydrogenase: H9L22_15075.
Glycerone phosphate => D-Glyceraldehyde 3-phosphate. D-Glyceraldehyde 3-phosphate <=> Glycerone phosphate (R01015, EC 5.3.1.1). Catalysed by triosephosphate isomerase (TIM): H9L22_03140.
1D-myo-Inositol 3-phosphate => 1-Phosphatidyl-1D-myo-inositol 3-phosphate. 1D-myo-Inositol 3-phosphate + CDP-diacylglycerol <=> 1-Phosphatidyl-1D-myo-inositol 3-phosphate + CMP (R13328, EC 2.7.8.-). Catalysed by phosphatidylinositol phosphate synthase: H9L22_18020.
1D-chiro-Inositol <=> 1-Keto-D-chiro-inositol. 1D-chiro-Inositol + NAD+ <=> 1-Keto-D-chiro-inositol + NADH + H+ (R09951, EC 1.1.1.369). Catalysed by myo-inositol 2-dehydrogenase / D-chiro-inositol 1-dehydrogenase: iolG.

The pathway described above: Inositol phosphate metabolism - Tessaracoccus defluvii
KEGG pathway tdf00562
Class: Metabolism > Carbohydrate metabolism
